MapMan bin: RNA biosynthesis > organelle machinery > RNA polymerase activities > plastid-encoded RNA polymerase (PEP) complex > regulatory co-factor components > component PRIN2
Species: Oropetium thomaeum
Database: MapMan bin assignment (PLAZA 5.0)
Identifier: 15.6.1.2.3.9
Parent bin: RNA biosynthesis > organelle machinery > RNA polymerase activities > plastid-encoded RNA polymerase (PEP) complex > regulatory co-factor components

Genes assigned to this bin (1):
- Ot_Chr2_g05973
